Pentose phosphate pathway in Rubrimonas cliftonensis DSM 15345
Subsystem of EMBL GEMs Rubrimonas cliftonensis DSM 15345, a genome-scale metabolic model of Rubrimonas cliftonensis DSM 15345. It holds 10 reactions and 10 genes.
The model file names no subsystems; reactions are grouped by the subsystem or pathway that their identifiers have in BiGG, VMH, KEGG or MetaCyc, so a group may be only a fragment of its pathway.

1. Beta-D-Glucose-6-phosphate NADP+ 1-oxoreductase, EC 1.1.1.49
   Nicotinamide adenine dinucleotide phosphate + Beta D glucose 6 phosphate -> 6-phospho-D-glucono-1,5-lactone + H+ + Nicotinamide adenine dinucleotide phosphate - reduced  (cytosol)
   Genes: WP_093253659.1

2. Glucose 6-phosphate dehydrogenase, EC 1.1.1.49
   D-Glucose 6-phosphate + Nicotinamide adenine dinucleotide phosphate <-> 6-phospho-D-glucono-1,5-lactone + H+ + Nicotinamide adenine dinucleotide phosphate - reduced  (cytosol)
   Genes: WP_093253659.1

3. 6-phosphogluconolactonase, EC 3.1.1.31
   6-phospho-D-glucono-1,5-lactone + H2O -> 6-Phospho-D-gluconate + H+  (cytosol)
   Genes: WP_093253654.1

4. 6-phosphogluconate dehydratase, EC 4.2.1.12
   6-Phospho-D-gluconate -> 2-Dehydro-3-deoxy-D-gluconate 6-phosphate + H2O  (cytosol)
   Genes: WP_093253651.1

5. 2-dehydro-3-deoxy-phosphogluconate aldolase, EC 4.1.2.55
   2-Dehydro-3-deoxy-D-gluconate 6-phosphate -> Glyceraldehyde 3-phosphate + Pyruvate  (cytosol)
   Genes: WP_093253646.1

6. Transaldolase, EC 2.2.1.2
   Glyceraldehyde 3-phosphate + Sedoheptulose 7-phosphate <-> D-Erythrose 4-phosphate + D-Fructose 6-phosphate  (cytosol)
   Genes: WP_093255512.1

7. Transketolase, EC 2.2.1.1
   D-Erythrose 4-phosphate + D-Xylulose 5-phosphate <-> D-Fructose 6-phosphate + Glyceraldehyde 3-phosphate  (cytosol)
   Genes: WP_093251598.1 or (WP_093254453.1 and WP_093254454.1)

8. Transketolase, EC 2.2.1.1
   Alpha-D-Ribose 5-phosphate + D-Xylulose 5-phosphate <-> Glyceraldehyde 3-phosphate + Sedoheptulose 7-phosphate  (cytosol)
   Genes: WP_093251598.1 or (WP_093254453.1 and WP_093254454.1)

9. Ribose-5-phosphate isomerase, EC 5.3.1.6
   Alpha-D-Ribose 5-phosphate <-> D-Ribulose 5-phosphate  (cytosol)
   Genes: WP_093248165.1

10. Ribulose 5-phosphate 3-epimerase, EC 5.1.3.1
   D-Ribulose 5-phosphate <-> D-Xylulose 5-phosphate  (cytosol)
   Genes: WP_093250516.1

Genes: WP_093253646.1, WP_093253651.1, WP_093253659.1, WP_093253654.1, WP_093250516.1, WP_093248165.1, WP_093255512.1, WP_093251598.1, WP_093254453.1, WP_093254454.1